Spliceosome - Acanthisitta chloris (rifleman)
KEGG pathway achl03040
Organism: Acanthisitta chloris (rifleman) (Eukaryotes > Animals > Birds > Passeriformes)
Projected from a reference pathway through KEGG orthologs, so not all of it need apply to this organism.
Class: Genetic Information Processing > Transcription

Genes
- DDX46 (103799415): probable ATP-dependent RNA helicase DDX46 [K12811; EC 5.6.2.7]
- DHX38 (103801388): pre-mRNA-splicing factor ATP-dependent RNA helicase PRP16 [K12815; EC 5.6.2.6]
- CDC40 (103803244): pre-mRNA-processing factor 17 [K12816]
- PRPF18 (103810036): pre-mRNA-splicing factor 18 [K12817]
- DHX8 (103802202): ATP-dependent RNA helicase DHX8 [K12818; EC 5.6.2.6]
- SLU7 (103800675): pre-mRNA-splicing factor SLU7 isoform X1 [K12819]
- DHX15 (103801055): putative pre-mRNA-splicing factor ATP-dependent RNA helicase DHX15 [K12820; EC 5.6.2.6]
- SNRPD1 (103803920): small nuclear ribonucleoprotein Sm D1 [K11087]
- SNRPD3 (103802228): small nuclear ribonucleoprotein Sm D3 [K11088]
- SNRPE (103804647): small nuclear ribonucleoprotein E [K11097]
- PRPF40A (103807341): pre-mRNA-processing factor 40 homolog [K12821]
- RBM25 (103808200): RNA-binding protein 25 [K12822]
- DDX5 (103797171): probable ATP-dependent RNA helicase DDX5 [K12823; EC 5.6.2.7]
- TCERG1 (103810449): LOW QUALITY PROTEIN: transcription elongation regulator 1 [K12824]
- SNRPA1 (103803131): U2 small nuclear ribonucleoprotein A' [K11092]
- SNRPB2 (103805208): U2 small nuclear ribonucleoprotein B'' [K11094]
- SF3A1 (103807058): splicing factor 3A subunit 1 [K12825]
- 103810525: splicing factor 3A subunit 2 [K12826]
- SF3A3 (103800276): splicing factor 3A subunit 3 [K12827]
- SF3B1 (103798972): splicing factor 3B subunit 1 isoform X1 [K12828]
- SF3B3 (103797758): splicing factor 3B subunit 3 [K12830]
- SF3B6 (103807952): splicing factor 3B subunit 6 [K12833]
- PHF5A (103809437): PHD finger-like domain-containing protein 5A [K12834]
- DDX42 (103797992): ATP-dependent RNA helicase DDX42 [K12835; EC 5.6.2.7]
- 103804285: splicing factor U2AF 35 kDa subunit isoform X1 [K12836]
- SMNDC1 (103810270): survival of motor neuron-related-splicing factor 30 [K12839]
- RBM17 (103809318): splicing factor 45 [K12840]
- CHERP (103805689): calcium homeostasis endoplasmic reticulum protein [K12841]
- U2SURP (103805007): U2 snRNP-associated SURP motif-containing protein [K12842]
- RP9 (103800979): retinitis pigmentosa 9 protein [K19604]
- LSM3 (103806215): U6 snRNA-associated Sm-like protein LSm3 [K12622]
- LSM4 (103811786): U6 snRNA-associated Sm-like protein LSm4 [K12623]
- LSM5 (103804957): U6 snRNA-associated Sm-like protein LSm5 [K12624]
- LSM6 (103798860): U6 snRNA-associated Sm-like protein LSm6 [K12625]
- LSM7 (103804977): U6 snRNA-associated Sm-like protein LSm7 [K12626]
- LSM8 (103803699): LSM8 homolog, U6 small nuclear RNA associated [K12627]
- PRPF4 (103799088): U4/U6 small nuclear ribonucleoprotein Prp4 [K12662]
- PPIH (103808122): peptidyl-prolyl cis-trans isomerase H [K09567; EC 5.2.1.8]
- SNU13 (103797298): NHP2-like protein 1 [K12845]
- SNRNP27 (103805657): U4/U6.U5 small nuclear ribonucleoprotein 27 kDa protein [K12846]
- ZMAT2 (103807911): zinc finger matrin-type protein 2 [K12848]
- PRPF38A (103799258): pre-mRNA-splicing factor 38A [K12849]
- PRPF38B (103803241): pre-mRNA-splicing factor 38B [K12850]
- EFTUD2 (103808668): 116 kDa U5 small nuclear ribonucleoprotein component isoform X1 [K12852]
- 103809044: LOW QUALITY PROTEIN: U5 small nuclear ribonucleoprotein 200 kDa helicase-like [K12854; EC 5.6.2.6]
- PRPF6 (103801579): pre-mRNA-processing factor 6 [K12855]
- PRPF8 (103799681): pre-mRNA-processing-splicing factor 8 [K12856]
- SNRNP40 (103811040): U5 small nuclear ribonucleoprotein 40 kDa protein [K12857]
- DDX23 (103808053): LOW QUALITY PROTEIN: probable ATP-dependent RNA helicase DDX23 [K12858; EC 5.6.2.7]
- TXNL4A (103807912): thioredoxin-like protein 4A [K12859]
- PRPF19 (103798348): LOW QUALITY PROTEIN: pre-mRNA-processing factor 19 [K10599; EC 2.3.2.27]
- CDC5L (103801084): cell division cycle 5-like protein [K12860]
- BCAS2 (103805123): pre-mRNA-splicing factor SPF27 [K12861]
- PLRG1 (103801922): pleiotropic regulator 1 [K12862]
- CWC15 (103812218): LOW QUALITY PROTEIN: spliceosome-associated protein CWC15 homolog [K12863]
- CTNNBL1 (103805966): beta-catenin-like protein 1 [K12864]
- HSPA8 (103808344): heat shock cognate 71 kDa protein isoform X1 [K03283]
- WBP11 (103806001): WW domain-binding protein 11 [K12866]
- SNW1 (103811429): SNW domain-containing protein 1 [K06063]
- SYF2 (103805796): pre-mRNA-splicing factor SYF2 [K12868]
- CRNKL1 (103797018): crooked neck-like protein 1 [K12869]
- 103798441: pre-mRNA-splicing factor ISY1 homolog [K12870]
- PPIL1 (103798596): peptidyl-prolyl cis-trans isomerase-like 1 [K12733; EC 5.2.1.8]
- PPIE (103807186): peptidyl-prolyl cis-trans isomerase E [K09564; EC 5.2.1.8]
- CCDC12 (103797307): coiled-coil domain-containing protein 12 [K12871]
- RBM22 (103806413): pre-mRNA-splicing factor RBM22 [K12872]
- BUD31 (103809375): protein BUD31 homolog [K12873]
- AQR (103799436): intron-binding protein aquarius [K12874]
- EIF4A3 (103810546): eukaryotic initiation factor 4A-III [K13025; EC 5.6.2.7]
- 103805033: protein mago nashi homolog [K12877]
- THOC1 (103811130): THO complex subunit 1 [K12878]
- THOC2 (103806349): THO complex subunit 2 [K12879]
- THOC3 (103807146): THO complex subunit 3 [K12880]
- ALYREF (103798216): LOW QUALITY PROTEIN: THO complex subunit 4 [K12881]
- NCBP1 (103810993): nuclear cap-binding protein subunit 1 [K12882]
- 103798480: LOW QUALITY PROTEIN: nuclear cap-binding protein subunit 2-like [K12883]
- NCBP2 (103802308): nuclear cap-binding protein subunit 2 [K12883]
- HNRNPA3 (103806109): heterogeneous nuclear ribonucleoprotein A3 [K12741]
- RBMX (103801635): RNA-binding motif protein, X chromosome isoform X1 [K12885]
- 103798300: heterogeneous nuclear ribonucleoprotein K [K12886]
- HNRNPK (103804770): heterogeneous nuclear ribonucleoprotein K [K12886]
- HNRNPM (103811377): LOW QUALITY PROTEIN: heterogeneous nuclear ribonucleoprotein M [K12887]
- HNRNPU (103809896): heterogeneous nuclear ribonucleoprotein U [K12888]
- 103811641: LOW QUALITY PROTEIN: serine/arginine-rich splicing factor 1-like [K12890]
- SRSF5 (103798867): serine/arginine-rich splicing factor 5 [K12893]
- SRSF4 (103802311): serine/arginine-rich splicing factor 4 [K12893]
- 103802520: serine/arginine-rich splicing factor 5-like isoform X1 [K12893]
- 103805112: LOW QUALITY PROTEIN: serine/arginine-rich splicing factor 6-like [K12893]
- SRSF7 (103800488): serine/arginine-rich splicing factor 7 [K12896]
- TRA2B (103804751): transformer-2 protein homolog beta [K12897]
- TRA2A (103807578): transformer-2 protein homolog alpha [K12897]
- SRSF10 (103802753): serine/arginine-rich splicing factor 10 [K12900]
